Fatty acid biosynthesis in Leptospirillum ferrooxidans C2-3

Class: Lipid metabolism. Proteins placed by automatic annotation (unreviewed entries).

Member: beta-ketoacyl-[acyl-carrier-protein] synthase III (EC 2.3.1.180). Genes: fabH (LFE_1938, I0IQR6)
  malonyl-[ACP] + acetyl-CoA + H(+) = 3-oxobutanoyl-[ACP] + CO2 + CoA [RHEA:12080]
Member: 3-oxoacyl-[acyl-carrier-protein] reductase (EC 1.1.1.100). Genes: LFE_1936 (I0IQR4)
  a (3R)-hydroxyacyl-[ACP] + NADP(+) = a 3-oxoacyl-[ACP] + NADPH + H(+) [RHEA:17397]
Member: beta-ketoacyl-[acyl-carrier-protein] synthase I (EC 2.3.1.41); beta-ketoacyl-[acyl-carrier-protein] synthase II (EC 2.3.1.179). Genes: LFE_1934 (I0IQR2)
  a fatty acyl-[ACP] + malonyl-[ACP] + H(+) = a 3-oxoacyl-[ACP] + holo-[ACP] + CO2 [RHEA:22836]
  (9Z)-hexadecenoyl-[ACP] + malonyl-[ACP] + H(+) = 3-oxo-(11Z)-octadecenoyl-[ACP] + holo-[ACP] + CO2 [RHEA:55040]
Other members. Genes: LFE_0956 (I0IN11), acpP (LFE_1935, I0IQR3)
